Menaquinone biosynthesis in Upupa epops

Class: Quinol/quinone metabolism. Proteins placed by automatic annotation (unreviewed entries).

Member: 4-hydroxybenzoate polyprenyltransferase (EC 2.5.1.39). Genes: Ubiad1 (UPUEPO_R06533, A0A7K6B030)
  menadiol + (2E,6E,10E)-geranylgeranyl diphosphate = menaquinol-4 + diphosphate [RHEA:74083]
  all-trans-decaprenyl diphosphate + 4-hydroxybenzoate = 4-hydroxy-3-(all-trans-decaprenyl)benzoate + diphosphate [RHEA:44564]
